L-proline degradation into L-glutamate in Glaucidium brasilianum

Class: Amino-acid degradation. Proteins placed by automatic annotation (unreviewed entries).

Sub-pathway: L-glutamate from L-proline
Step 2 of 2: L-glutamate gamma-semialdehyde dehydrogenase (EC 1.2.1.88). Genes: Aldh4a1 (GLABRA_R07196, A0A7L0S8A7)
  L-glutamate 5-semialdehyde + NAD(+) + H2O = L-glutamate + NADH + 2 H(+) [RHEA:30235]
